Gut microbiome atlas model msp_0354: Transport
Organism: unclassified Christensenellaceae-Catabacteriaceae (metagenomic species pangenome msp_0354)
153 reactions.
The model file names no subsystems; reactions are grouped by the subsystem or pathway that their identifiers have in BiGG, VMH, KEGG or MetaCyc, so a group may be only a fragment of its pathway.

- Cl- [boundary] ⇌ Cl- [cytosol]. t_Cl, no gene assigned.
- Sulfate [boundary] ⇌ Sulfate [cytosol]. t_Sulfate, no gene assigned.
- Cu2+ [boundary] ⇌ Cu2+ [cytosol]. t_Cu2+, no gene assigned.
- Mg [boundary] ⇌ Mg [cytosol]. t_Mg, no gene assigned.
- Ca2+ [boundary] ⇌ Ca2+ [cytosol]. t_Ca2+, no gene assigned.
- NH3 [boundary] ⇌ NH3 [cytosol]. t_NH3, no gene assigned.
- H2O [boundary] ⇌ H2O [cytosol]. t_H2O, no gene assigned.
- Biomass [boundary] ⇌ Biomass [cytosol]. t_Biomass, no gene assigned.
- Butyrate [boundary] ⇌ Butyrate [cytosol]. t_Butyrate, no gene assigned.
- D-Lactate [boundary] ⇌ D-Lactate [cytosol]. t_D-Lactate, no gene assigned.
- Ethanol [boundary] ⇌ Ethanol [cytosol]. t_Ethanol, no gene assigned.
- Formate [boundary] ⇌ Formate [cytosol]. t_Formate, no gene assigned.
- H2 [boundary] ⇌ H2 [cytosol]. t_H2, no gene assigned.
- L-Lactate [boundary] ⇌ L-Lactate [cytosol]. t_L-Lactate, no gene assigned.
- Phosphate [boundary] ⇌ Phosphate [cytosol]. t_Phosphate, no gene assigned.
- Propionate [boundary] ⇌ Propionate [cytosol]. t_Propionate, no gene assigned.
- O2 [boundary] ⇌ O2 [cytosol]. t_O2, no gene assigned.
- D-Glucose [boundary] ⇌ D-Glucose [cytosol]. t_D-Glucose, no gene assigned.
- CO2 [boundary] ⇌ CO2 [cytosol]. t_CO2, no gene assigned.
- Acetate [boundary] ⇌ Acetate [cytosol]. t_Acetate, no gene assigned.
- Succinate [boundary] ⇌ Succinate [cytosol]. t_Succinate, no gene assigned.
- (S,S)-2,3-Butanediol [boundary] ⇌ (S,S)-2,3-Butanediol [cytosol]. t_(S,S)-2,3-Butanediol, no gene assigned.
- BDOH [boundary] ⇌ BDOH [cytosol]. t_BDOH, no gene assigned.
- H2S [boundary] ⇌ H2S [cytosol]. t_H2S, no gene assigned.
- Fe2+ [boundary] ⇌ Fe2+ [cytosol]. t_Fe2, no gene assigned.
- fe3 [boundary] ⇌ fe3 [cytosol]. t_fe3, no gene assigned.
- Acetaldehyde [boundary] ⇌ Acetaldehyde [cytosol]. t_Acetaldehyde, no gene assigned.
- Adenosine [boundary] ⇌ Adenosine [cytosol]. t_Adenosine, no gene assigned.
- AMP [boundary] ⇌ AMP [cytosol]. t_AMP, no gene assigned.
- Choline [boundary] ⇌ Choline [cytosol]. t_Choline, no gene assigned.
- Cytidine [boundary] ⇌ Cytidine [cytosol]. t_Cytidine, no gene assigned.
- Cytosine [boundary] ⇌ Cytosine [cytosol]. t_Cytosine, no gene assigned.
- D-Alanine [boundary] ⇌ D-Alanine [cytosol]. t_DAlanine, no gene assigned.
- Deoxyadenosine [boundary] ⇌ Deoxyadenosine [cytosol]. t_Deoxyadenosine, no gene assigned.
- Deoxycytidine [boundary] ⇌ Deoxycytidine [cytosol]. t_Deoxycytidine, no gene assigned.
- Deoxyguanosine [boundary] ⇌ Deoxyguanosine [cytosol]. t_Deoxyguanosine, no gene assigned.
- Deoxyinosine [boundary] ⇌ Deoxyinosine [cytosol]. t_Deoxyinosine, no gene assigned.
- Deoxyuridine [boundary] ⇌ Deoxyuridine [cytosol]. t_Deoxyuridine, no gene assigned.
- D-Ribose [boundary] ⇌ D-Ribose [cytosol]. t_DRibose, no gene assigned.
- Glycerol [boundary] ⇌ Glycerol [cytosol]. t_Glycerol, no gene assigned.
- GSH [boundary] ⇌ GSH [cytosol]. t_GSH, no gene assigned.
- Guanine [boundary] ⇌ Guanine [cytosol]. t_Guanine, no gene assigned.
- H2S2O3 [boundary] ⇌ H2S2O3 [cytosol]. t_H2S2O3, no gene assigned.
- Heme [boundary] ⇌ Heme [cytosol]. t_Heme, no gene assigned.
- Homocysteine [boundary] ⇌ Homocysteine [cytosol]. t_Homocysteine, no gene assigned.
- HYXN [boundary] ⇌ HYXN [cytosol]. t_HYXN, no gene assigned.
- Inosine [boundary] ⇌ Inosine [cytosol]. t_Inosine, no gene assigned.
- LACT [boundary] ⇌ LACT [cytosol]. t_LACT, no gene assigned.
- L-Alanine [boundary] ⇌ L-Alanine [cytosol]. t_LAlanine, no gene assigned.
- L-Arabinose [boundary] ⇌ L-Arabinose [cytosol]. t_LArabinose, no gene assigned.
- L-Arginine [boundary] ⇌ L-Arginine [cytosol]. t_LArginine, no gene assigned.
- L-Asparagine [boundary] ⇌ L-Asparagine [cytosol]. t_LAsparagine, no gene assigned.
- L-Aspartate [boundary] ⇌ L-Aspartate [cytosol]. t_LAspartate, no gene assigned.
- L-Cysteine [boundary] ⇌ L-Cysteine [cytosol]. t_LCysteine, no gene assigned.
- L-Glutamate [boundary] ⇌ L-Glutamate [cytosol]. t_LGlutamate, no gene assigned.
- L-Glutamine [boundary] ⇌ L-Glutamine [cytosol]. t_LGlutamine, no gene assigned.
- L-Histidine [boundary] ⇌ L-Histidine [cytosol]. t_LHistidine, no gene assigned.
- L-Inositol [boundary] ⇌ L-Inositol [cytosol]. t_LInositol, no gene assigned.
- L-Isoleucine [boundary] ⇌ L-Isoleucine [cytosol]. t_LIsoleucine, no gene assigned.
- L-Leucine [boundary] ⇌ L-Leucine [cytosol]. t_LLeucine, no gene assigned.
- L-Lysine [boundary] ⇌ L-Lysine [cytosol]. t_LLysine, no gene assigned.
- L-Methionine [boundary] ⇌ L-Methionine [cytosol]. t_LMethionine, no gene assigned.
- L-Phenylalanine [boundary] ⇌ L-Phenylalanine [cytosol]. t_LPhenylalanine, no gene assigned.
- L-Threonine [boundary] ⇌ L-Threonine [cytosol]. t_LThreonine, no gene assigned.
- L-Tryptophan [boundary] ⇌ L-Tryptophan [cytosol]. t_LTryptophan, no gene assigned.
- L-Tyrosine [boundary] ⇌ L-Tyrosine [cytosol]. t_LTyrosine, no gene assigned.
- L-Valine [boundary] ⇌ L-Valine [cytosol]. t_LValine, no gene assigned.
- Maltose [boundary] ⇌ Maltose [cytosol]. t_Maltose, no gene assigned.
- Niacin [boundary] ⇌ Niacin [cytosol]. t_Niacin, no gene assigned.
- Ornithine [boundary] ⇌ Ornithine [cytosol]. t_Ornithine, no gene assigned.
- PPi [boundary] ⇌ PPi [cytosol]. t_PPi, no gene assigned.
- Pyridoxol [boundary] ⇌ Pyridoxol [cytosol]. t_Pyridoxol, no gene assigned.
- XAN [boundary] ⇌ XAN [cytosol]. t_XAN, no gene assigned.
- (R)-3-Hydroxybutanoate [boundary] ⇌ (R)-3-Hydroxybutanoate [cytosol]. t_(R)3Hydroxybutanoate, no gene assigned.
- 5'-Deoxyadenosine [boundary] ⇌ 5'-Deoxyadenosine [cytosol]. t_5Deoxyadenosine, no gene assigned.
- Acetoacetate [boundary] ⇌ Acetoacetate [cytosol]. t_Acetoacetate, no gene assigned.
- Citrate [boundary] ⇌ Citrate [cytosol]. t_Citrate, no gene assigned.
- Cys-Gly [boundary] ⇌ Cys-Gly [cytosol]. t_CysGly, no gene assigned.
- Dulcose [boundary] ⇌ Dulcose [cytosol]. t_Dulcose, no gene assigned.
- Glycine [boundary] ⇌ Glycine [cytosol]. t_Glycine, no gene assigned.
- Glycolaldehyde [boundary] ⇌ Glycolaldehyde [cytosol]. t_Glycolaldehyde, no gene assigned.
- L-Proline [boundary] ⇌ L-Proline [cytosol]. t_LProline, no gene assigned.
- Methanol [boundary] ⇌ Methanol [cytosol]. t_Methanol, no gene assigned.
- N-Acetyl-D-glucosamine [boundary] ⇌ N-Acetyl-D-glucosamine [cytosol]. t_NAcetylDglucosamine, no gene assigned.
- PM [boundary] ⇌ PM [cytosol]. t_PM, no gene assigned.
- Putrescine [boundary] ⇌ Putrescine [cytosol]. t_Putrescine, no gene assigned.
- Pyridoxal [boundary] ⇌ Pyridoxal [cytosol]. t_Pyridoxal, no gene assigned.
- Riboflavin [boundary] ⇌ Riboflavin [cytosol]. t_Riboflavin, no gene assigned.
- Sorbitol [boundary] ⇌ Sorbitol [cytosol]. t_Sorbitol, no gene assigned.
- Spermidine [boundary] ⇌ Spermidine [cytosol]. t_Spermidine, no gene assigned.
- Sucrose [boundary] ⇌ Sucrose [cytosol]. t_Sucrose, no gene assigned.
- Taurine [boundary] ⇌ Taurine [cytosol]. t_Taurine, no gene assigned.
- Thiamin [boundary] ⇌ Thiamin [cytosol]. t_Thiamin, no gene assigned.
- Thymidine [boundary] ⇌ Thymidine [cytosol]. t_Thymidine, no gene assigned.
- Thyminose [boundary] ⇌ Thyminose [cytosol]. t_Thyminose, no gene assigned.
- Uracil [boundary] ⇌ Uracil [cytosol]. t_Uracil, no gene assigned.
- Uridine [boundary] ⇌ Uridine [cytosol]. t_Uridine, no gene assigned.
- Mn2+ [boundary] ⇌ Mn2+ [cytosol]. t_Mn2+, no gene assigned.
- Formaldehyde [boundary] ⇌ Formaldehyde [cytosol]. t_Formaldehyde, no gene assigned.
- Fumarate [boundary] ⇌ Fumarate [cytosol]. t_Fumarate, no gene assigned.
- Oxidized glutathione [boundary] ⇌ Oxidized glutathione [cytosol]. t_Oxidized glutathione, no gene assigned.
- Adenine [boundary] ⇌ Adenine [cytosol]. t_Adenine, no gene assigned.
- Nicotinamide [boundary] ⇌ Nicotinamide [cytosol]. t_Nicotinamide, no gene assigned.
- Co2+ [boundary] ⇌ Co2+ [cytosol]. t_Co2+, no gene assigned.
- D-Arabinose [boundary] ⇌ D-Arabinose [cytosol]. t_D-Arabinose, no gene assigned.
- D-Glutamate [boundary] ⇌ D-Glutamate [cytosol]. t_D-Glutamate, no gene assigned.
- Nitrate [boundary] ⇌ Nitrate [cytosol]. t_Nitrate, no gene assigned.
- Chorismate [boundary] ⇌ Chorismate [cytosol]. t_Chorismate, no gene assigned.
- Folate [boundary] ⇌ Folate [cytosol]. t_Folate, no gene assigned.
- N-Acetyl-D-mannosamine [boundary] ⇌ N-Acetyl-D-mannosamine [cytosol]. t_N-Acetyl-D-mannosamine, no gene assigned.
- Siroheme [boundary] ⇌ Siroheme [cytosol]. t_Siroheme, no gene assigned.
- Menaquinone 7 [boundary] ⇌ Menaquinone 7 [cytosol]. t_Menaquinone 7, no gene assigned.
- NADH [cytosol] + 5 H+ [cytosol] + Menaquinone 7 [cytosol] → NAD [cytosol] + mql7 [cytosol] + 4 H+ [extracellularC]. NADH dehydrogenase (menaquinone-7 & 4 protons) (EC 1.6.5.3), no gene assigned.
- NADH [cytosol] + 3 H+ [cytosol] + Menaquinone 7 [cytosol] → NAD [cytosol] + mql7 [cytosol] + 2 H+ [extracellularC]. NADH dehydrogenase (Menaquinone 7 & 2 protons), no gene assigned.
- 2-Demethylmenaquinone 8 [boundary] ⇌ 2-Demethylmenaquinone 8 [cytosol]. t_2-Demethylmenaquinone 8, no gene assigned.
- NADH [cytosol] + 2-Demethylmenaquinone 8 [cytosol] + H+ [extracellularC] → NAD [cytosol] + 2-Demethylmenaquinol 8 [cytosol]. NADH dehydrogenase (demethylmenaquinone-8 & 3 protons) (periplasm) (EC 1.6.5.3), no gene assigned.
- NADH [cytosol] + 3.8 H+ [cytosol] + 2-Demethylmenaquinone 8 [cytosol] → NAD [cytosol] + 2-Demethylmenaquinol 8 [cytosol] + 2.8 H+ [extracellularC]. NADH dehydrogenase (demethylmenaquinone-8 & 2.8 protons) (EC 1.6.5.3), no gene assigned.
- Menaquinone 8 [boundary] ⇌ Menaquinone 8 [cytosol]. t_Menaquinone 8, no gene assigned.
- NADH [cytosol] + 4 H+ [cytosol] + Menaquinone 8 [cytosol] → NAD [cytosol] + Menaquinol 8 [cytosol] + 3 H+ [extracellularC]. NADH dehydrogenase (menaquinone-8 & 3 protons) (periplasm) (EC 1.6.5.3), no gene assigned.
- NADH [cytosol] + 3 H+ [cytosol] + Menaquinone 8 [cytosol] → NAD [cytosol] + Menaquinol 8 [cytosol] + 2 H+ [extracellularC]. NADH dehydrogenase (menaquinone-8 & 2 protons) (EC 1.6.5.3), no gene assigned.
- Ubiquinone-8 [boundary] ⇌ Ubiquinone-8 [cytosol]. t_Ubiquinone-8, no gene assigned.
- 2-Oxobutyrate [boundary] ⇌ 2-Oxobutyrate [cytosol]. t_2-Oxobutyrate, no gene assigned.
- 3MOP [boundary] ⇌ 3MOP [cytosol]. t_3MOP, no gene assigned.
- Neu5Ac [boundary] ⇌ Neu5Ac [cytosol]. t_Neu5Ac, no gene assigned.
- Glycerol-3-phosphate [boundary] ⇌ Glycerol-3-phosphate [cytosol]. t_Glycerol-3-phosphate, no gene assigned.
- H+ [boundary] ⇌ H+ [cytosol]. t_H+, no gene assigned.
- Nicotinamide ribonucleotide [boundary] ⇌ Nicotinamide ribonucleotide [cytosol]. t_Nicotinamide ribonucleotide, no gene assigned.
- PAN [boundary] ⇌ PAN [cytosol]. t_PAN, no gene assigned.
- Pyridoxal phosphate [boundary] ⇌ Pyridoxal phosphate [cytosol]. t_Pyridoxal phosphate, no gene assigned.
- Zn2+ [boundary] ⇌ Zn2+ [cytosol]. t_Zn2+, no gene assigned.
- 1,2-Diacyl-sn-glycerol dioctadecanoyl [boundary] ⇌ 1,2-Diacyl-sn-glycerol dioctadecanoyl [cytosol]. t_1,2-Diacyl-sn-glycerol dioctadecanoyl, no gene assigned.
- meso-2,6-Diaminopimelate [boundary] ⇌ meso-2,6-Diaminopimelate [cytosol]. t_meso-2,6-Diaminopimelate, no gene assigned.
- L-Serine [boundary] ⇌ L-Serine [cytosol]. t_L-Serine, no gene assigned.
- D-Fructose [boundary] ⇌ D-Fructose [cytosol]. t_D-Fructose, no gene assigned.
- D-Mannose [boundary] ⇌ D-Mannose [cytosol]. t_D-Mannose, no gene assigned.
- L-Rhamnose [boundary] ⇌ L-Rhamnose [cytosol]. t_L-Rhamnose, no gene assigned.
- beta D-Galactose [boundary] ⇌ beta D-Galactose [cytosol]. t_beta D-Galactose, no gene assigned.
- L-Fucose [boundary] ⇌ L-Fucose [cytosol]. t_L-Fucose, no gene assigned.
- Arabinan [boundary] ⇌ Arabinan [cytosol]. t_Arabinan, no gene assigned.
- Starch [boundary] ⇌ Starch [cytosol]. t_Starch, no gene assigned.
- octanoate [boundary] ⇌ octanoate [cytosol]. t_octanoate, no gene assigned.
- Melibiose [boundary] ⇌ Melibiose [cytosol]. t_Melibiose, no gene assigned.
- Amylose [boundary] ⇌ Amylose [cytosol]. t_Amylose, no gene assigned.
- Melitose [boundary] ⇌ Melitose [cytosol]. t_Raffinose_Melitose, no gene assigned.
- Isovaleric acid [boundary] ⇌ Isovaleric acid [cytosol]. t_Isovaleric_acid, no gene assigned.
- H2O2 [boundary] ⇌ H2O2 [cytosol]. t_H2O2, no gene assigned.
- NO [boundary] ⇌ NO [cytosol]. t_Nitric_oxide, no gene assigned.
- NADH [cytosol] + 4 H+ [cytosol] + Ubiquinone-8 [cytosol] → NAD [cytosol] + Ubiquinol-8 [cytosol] + 3 H+ [extracellularC]. NADH dehydrogenase (ubiquinone-8 & 3 protons) (periplasm) (EC 1.6.5.3), no gene assigned.
- QH2 [cytosol] → Q [cytosol] + 2 H+ [extracellularC]. NADH:ubiquinone oxidoreductase (EC 1.6.5.3, 1.6.99.3), no gene assigned.
- NADH [cytosol] + 5 H+ [cytosol] + Ubiquinone-8 [cytosol] → NAD [cytosol] + Ubiquinol-8 [cytosol] + 4 H+ [extracellularC]. NADH dehydrogenase (ubiquinone-8 & 4 protons) (EC 1.6.5.3), no gene assigned.
- NADH [cytosol] + 5 H+ [cytosol] + methylmenaquinone 7 [cytosol] → NAD [cytosol] + methymenaquinol 7 [cytosol] + 4 H+ [extracellularC]. NADH dehydrogenase (methylmenaquinone-7 & 4 protons) (EC 1.6.5.3), no gene assigned.
- NADH [cytosol] + 4.5 H+ [cytosol] + Ubiquinone-8 [cytosol] → NAD [cytosol] + Ubiquinol-8 [cytosol] + 3.5 H+ [extracellularC]. NADH dehydrogenase (ubiquinone-8 & 3.5 protons) (EC 1.6.5.3), no gene assigned.
- Sulfite [boundary] ⇌ Sulfite [cytosol]. t_Sulfite, no gene assigned.